EMBL GEMs Thioalkalivibrio denitrificans ALJD: Glycine, serine, alanine, and threonine metabolism
Organism: Thioalkalivibrio denitrificans ALJD
3 reactions and 2 genes.
The model file names no subsystems; reactions are grouped by the subsystem or pathway that their identifiers have in BiGG, VMH, KEGG or MetaCyc, so a group may be only a fragment of its pathway.

reaction | equation | compartment | EC | gene rule | PMID
HSDx | L-Homoserine + NAD+ ⇌ L-Aspartate 4-semialdehyde + H+ + NADH | cytosol | 1.1.1.3 | WP_077278754.1 | -
THRA2i: L-allo-Threonine Aldolase | L-Allo-threonine → Acetaldehyde + Glycine | cytosol | 4.1.2.5 | WP_077278481.1 | -
THRAi: Threonine aldolase | L-Threonine → Acetaldehyde + Glycine | cytosol | 4.1.2.5 | WP_077278481.1 | -